A KEGG organism pathway
Organism: Geobacter sp. M21 (Prokaryotes > Bacteria > Thermodesulfobacteriota > Geobacter)
Projected from a reference pathway through KEGG orthologs, so not all of it need apply to this organism.

## Reaction sequence 1 (genes listed for only part of it)
(1) Propanoyl-CoA => (S)-Methylmalonyl-CoA. Reaction R01859. No gene is listed for this step.
(2) (S)-Methylmalonyl-CoA <=> (R)-Methylmalonyl-CoA. (R)-Methylmalonyl-CoA <=> (S)-Methylmalonyl-CoA (R02765, EC 5.1.99.1). Catalysed by methylmalonyl-CoA/ethylmalonyl-CoA epimerase: GM21_0571.
(3) (R)-Methylmalonyl-CoA <=> Succinyl-CoA (R00833, EC 5.4.99.2). Catalysed by methylmalonyl-CoA mutase, N-terminal domain: GM21_0572; methylmalonyl-CoA mutase, C-terminal domain: GM21_1548.

## Further reactions
* Propanoyl-CoA <=> Propenoyl-CoA. Electron-transferring flavoprotein + Propanoyl-CoA <=> Reduced electron-transferring flavoprotein + Propenoyl-CoA (R04432, EC 1.3.8.1). Catalysed by butyryl-CoA dehydrogenase: GM21_1381.
* (Z)-But-2-ene-1,2,3-tricarboxylate <=> (2S,3R)-3-Hydroxybutane-1,2,3-tricarboxylate. (2S,3R)-3-Hydroxybutane-1,2,3-tricarboxylate <=> (Z)-But-2-ene-1,2,3-tricarboxylate + H2O (R04425, EC 4.2.1.99). Catalysed by aconitate hydratase 2 / 2-methylisocitrate dehydratase: GM21_2989; aconitate hydratase A / 2-methylisocitrate dehydratase: GM21_1966, GM21_2050.
* Propanoate <=> Propanoyl-CoA. ATP + Propanoate + CoA <=> ADP + Orthophosphate + Propanoyl-CoA (R00920, EC 6.2.1.13). Catalysed by acetate---CoA ligase (ADP-forming): GM21_2866.
* Propanoyl phosphate <=> Propanoyl-CoA. Propanoyl-CoA + Orthophosphate <=> Propanoyl phosphate + CoA (R00921, EC 2.3.1.8). Catalysed by phosphate acetyltransferase: GM21_1947; phosphate acetyltransferase: GM21_3278.
* Enzyme N6-(dihydrolipoyl)lysine => Enzyme N6-(lipoyl)lysine. Enzyme N6-(dihydrolipoyl)lysine + NAD+ <=> Enzyme N6-(lipoyl)lysine + NADH + H+ (R07618, EC 1.8.1.4). Catalysed by dihydrolipoyl dehydrogenase: GM21_0718, GM21_3566.
* Propanoate <=> Propanoyl phosphate. ATP + Propanoate <=> ADP + Propanoyl phosphate (R01353, EC 2.7.2.1). Catalysed by acetate kinase: GM21_0328, GM21_1946.
* Propenoyl-CoA => Propanoyl-CoA. Propanoyl-CoA + NADP+ <=> Propenoyl-CoA + NADPH + H+ (R00919, EC 1.3.1.-). Catalysed by acrylyl-CoA reductase (NADPH): GM21_0163.
* Acetyl-CoA => Malonyl-CoA. ATP + Acetyl-CoA + HCO3- <=> ADP + Orthophosphate + Malonyl-CoA (R00742, EC 6.4.1.2). Catalysed by acetyl-CoA carboxylase, biotin carboxylase subunit: GM21_2654; acetyl-CoA carboxylase carboxyl transferase subunit alpha: GM21_1170; acetyl-CoA carboxylase carboxyl transferase subunit beta: GM21_0896; acetyl-CoA carboxylase biotin carboxyl carrier protein: GM21_2655.
* Malonyl-CoA <=> Acetyl-CoA. Malonyl-CoA + Pyruvate <=> Acetyl-CoA + Oxaloacetate (R00353, EC 2.1.3.1). Catalysed by methylmalonyl-CoA carboxyltransferase 5S subunit: GM21_0316; methylmalonyl-CoA carboxyltransferase 12S subunit: GM21_0317, GM21_0318; methylmalonyl-CoA carboxyltransferase 1.3S subunit: GM21_0319.
* (S)-Methylmalonyl-CoA => Propanoyl-CoA. (S)-Methylmalonyl-CoA <=> Propanoyl-CoA + CO2 (R00923, EC 4.1.1.-). Catalysed by methylmalonyl-CoA decarboxylase: GM21_0696.
* (S)-Methylmalonyl-CoA <=> Propanoyl-CoA. (S)-Methylmalonyl-CoA + Pyruvate <=> Propanoyl-CoA + Oxaloacetate (R00930, EC 2.1.3.1). Catalysed by methylmalonyl-CoA carboxyltransferase 5S subunit: GM21_0316.
* Succinate <=> Succinyl-CoA. ATP + Succinate + CoA <=> ADP + Orthophosphate + Succinyl-CoA (R00405, EC 6.2.1.5). Catalysed by succinyl-CoA synthetase alpha subunit: GM21_0244, GM21_1041, GM21_2788; succinyl-CoA synthetase beta subunit: GM21_0245, GM21_1040, GM21_2789.

The pathway described above: Propanoate metabolism - Geobacter sp. M21
KEGG pathway gem00640
Class: Metabolism > Carbohydrate metabolism
